EMBL GEMs Pontibacillus yanchengensis Y32: Lipids
Organism: Pontibacillus yanchengensis Y32
6 reactions and 7 genes.
The model file names no subsystems; reactions are grouped by the subsystem or pathway that their identifiers have in BiGG, VMH, KEGG or MetaCyc, so a group may be only a fragment of its pathway.

1. Acetyl CoA C acyltransferase  decanoyl CoA, EC 2.3.1.16
   Acetyl-CoA + Decanoyl CoA ⇌ 3-Oxododecanoyl-CoA + Coenzyme A  (cytosol)
   Genes: WP_036819644.1

2. Acetyl CoA C acyltransferase  dodecanoyl CoA
   Acetyl-CoA + Dodecanoyl CoA n C120CoA ⇌ 3-Oxotetradecanoyl-CoA + Coenzyme A  (cytosol)
   Genes: WP_036819644.1

3. Acyl CoA dehydrogenase  2 methylbutnoyl CoA, EC 1.3.99.2
   O2 + 2 2-Methylbutanoyl-CoA → 2 H2O + 2 Trans-2-Methylbut-2-enoyl-CoA  (cytosol)
   Genes: WP_036819641.1 or WP_036822240.1 or WP_036823537.1

4. Acyl CoA dehydrogenase  decanoyl CoA, EC 1.1.1, 1.3.99.3
   Nicotinamide adenine dinucleotide + Decanoyl CoA ⇌ Trans-Dec-2-enoyl-CoA + H+ + Nicotinamide adenine dinucleotide - reduced  (cytosol)
   Genes: WP_036815739.1 or WP_036815740.1

5. Acyl CoA dehydrogenase  dodecanoyl CoA
   Nicotinamide adenine dinucleotide + Dodecanoyl CoA n C120CoA ⇌ H+ + Nicotinamide adenine dinucleotide - reduced + Trans Dodec 2 enoyl CoA  (cytosol)
   Genes: WP_036815739.1 or WP_036815740.1

6. 3 hydroxyacyl CoA dehydrogenase
   Nicotinamide adenine dinucleotide + 3-Hydroxy-2-methylpropanoate → H+ + Nicotinamide adenine dinucleotide - reduced + S Methylmalonate semialdehyde  (cytosol)
   Genes: WP_036819648.1